AGORA2 Bacteroides stercoris ERR1203945: Starch and sucrose metabolism
Organism: Bacteroides stercoris ERR1203945
22 reactions and 14 genes.

- 8 H2O + starch, structure 1 (1,6-{7[1,4-Glc], 4[1,4-Glc]}) -> 8 D-glucose + starch, structure 2 (1,6-{2[1,4-Glc], [1,4-Glc]}) in the periplasm. Alpha-Amylase, Extracellular (Strch1 -> Strch2), periplasmatic, no gene assigned.
- H2O + starch, structure 2 (1,6-{2[1,4-Glc], [1,4-Glc]}) -> D-glucose + Maltose in the periplasm. Oligo-1, 6-Glucosidase (Strch2 ->Strch3), Extracellular, periplasmatic, no gene assigned.
- glycogen, structure 2 (glycogenin-1,6-{7[1,4-Glc], 4[1,4-Glc]}) + 8 H2O -> 8 D-glucose + glycogen, structure 4 (glycogenin-1,6-{2[1,4-Glc], [1,4-Glc]}) in the periplasm. Alpha-Amylase, Extracellular (Glygn2 -> Glygn4), periplasmatic, no gene assigned.
- glycogen, structure 4 (glycogenin-1,6-{2[1,4-Glc], [1,4-Glc]}) + H2O -> D-glucose + glycogen, structure 5 (glycogenin-2[1,4-Glc]) in the periplasm. Oligo-1, 6-Glucosidase (Glygn4 -> Glygn5), Extracellular, periplasmatic, no gene assigned.
- glycogen, structure 5 (glycogenin-2[1,4-Glc]) + H2O -> Tyr-194 of apo-glycogenin protein (primer for glycogen synthesis) + Maltose in the periplasm. Glucoamylase, Extracellular (Glygn5 -> Malt), periplasmatic, no gene assigned.
- Amylopectin, 900 repeat units + 299 H2O -> 300 maltotriose in the periplasm. Amylopectin hydrolysis, periplasmatic, no gene assigned.
- amylose (n=300 repeat units, alpha-1,4-glc) + 199 H2O -> 100 D-glucose + 100 Maltose in the periplasm. amylose hydrolysis by alpha-1,4-amylase, periplasmatic, no gene assigned.
- cellobiose + H2O -> 2 D-glucose in the cytosol. 1,4-beta-D-Glucan glucohydrolase (EC 3.2.1.21), encoded by ERR1203945.contigs.RAST.CDS.202 or ERR1203945.contigs.RAST.CDS.3011 or ERR1203945.contigs.RAST.CDS.532 or ERR1203945.contigs.RAST.CDS.3241.
- H2O + alpha-Methyl-D-glucoside <-> D-glucose + methanol in the cytosol. beta-glucosidase (methyl-alpha-D-glucoside) (EC 3.2.1.21), encoded by ERR1203945.contigs.RAST.CDS.3011 or ERR1203945.contigs.RAST.CDS.202 or ERR1203945.contigs.RAST.CDS.3241 or ERR1203945.contigs.RAST.CDS.532.
- H2O + beta-Methylglucoside <-> D-glucose + methanol in the cytosol. beta-glucosidase (EC 3.2.1.21), encoded by ERR1203945.contigs.RAST.CDS.532 or ERR1203945.contigs.RAST.CDS.3241 or ERR1203945.contigs.RAST.CDS.202 or ERR1203945.contigs.RAST.CDS.3011.
- Maltose + phosphate <-> beta D-Glucose 1-phosphate + D-glucose in the cytosol. Maltose phosphorylase (EC 2.4.1.8), encoded by ERR1203945.contigs.RAST.CDS.3286 and ERR1203945.contigs.RAST.CDS.3286.
- phosphate + Trehalose <-> beta D-Glucose 1-phosphate + D-glucose in the cytosol. alpha,alpha-Trehalose:orthophosphate beta-D-glucosyltransferase (EC 2.4.1.64), encoded by ERR1203945.contigs.RAST.CDS.3286 and ERR1203945.contigs.RAST.CDS.3286.
- Dextrin + 5 H2O -> 6 D-glucose in the cytosol. Maltodextrin glucosidase (dextrin) (EC 3.2.1.20), no gene assigned.
- H2O + Sucrose 6-phosphate -> D-Fructose + D-Glucose 6-phosphate in the cytosol. beta-fructofuranosidase (EC 3.2.1.26), encoded by ERR1203945.contigs.RAST.CDS.3248.
- Glycogen + phosphate -> D-Glucose 1-phosphate in the cytosol. glycogen phosphorylase, encoded by ERR1203945.contigs.RAST.CDS.2054 or ERR1203945.contigs.RAST.CDS.266.
- H2O + maltotriose -> D-glucose + Maltose in the cytosol. Maltodextrin Glucosidase (Maltotriose) (EC 3.2.1.20), no gene assigned.
- Maltose + maltotriose -> D-glucose + Maltotetraose in the cytosol. Amylomaltase (maltotriose) (EC 2.4.1.25), encoded by ERR1203945.contigs.RAST.CDS.2216.
- Maltose + Maltotetraose -> D-glucose + maltopentaose in the cytosol. Amylomaltase (maltotetraose) (EC 2.4.1.25), encoded by ERR1203945.contigs.RAST.CDS.2216.
- Maltose + maltopentaose -> D-glucose + Maltohexaose in the cytosol. Amylomaltase (maltopentaose) (EC 2.4.1.25), encoded by ERR1203945.contigs.RAST.CDS.2216.
- Maltose + Maltohexaose -> D-glucose + maltoheptaose in the cytosol. Amylomaltase (maltohexaose) (EC 2.4.1.25), encoded by ERR1203945.contigs.RAST.CDS.2216.
- H2O + Maltose -> 2 D-glucose in the cytosol. Alpha-Glucosidase (EC 3.2.1.20), encoded by (ERR1203945.contigs.RAST.CDS.2998 or ERR1203945.contigs.RAST.CDS.3086) or ERR1203945.contigs.RAST.CDS.2312.
- Acetyl-CoA + Maltose <-> Acetyl-maltose + CoA in the cytosol. maltose O-acetyltransferase (EC 2.3.1.79), encoded by ERR1203945.contigs.RAST.CDS.103 or ERR1203945.contigs.RAST.CDS.866.

Genes: ERR1203945.contigs.RAST.CDS.2216, ERR1203945.contigs.RAST.CDS.202, ERR1203945.contigs.RAST.CDS.3011, ERR1203945.contigs.RAST.CDS.532, ERR1203945.contigs.RAST.CDS.3241, ERR1203945.contigs.RAST.CDS.3248, ERR1203945.contigs.RAST.CDS.2054, ERR1203945.contigs.RAST.CDS.266, ERR1203945.contigs.RAST.CDS.2998, ERR1203945.contigs.RAST.CDS.3086, ERR1203945.contigs.RAST.CDS.2312, ERR1203945.contigs.RAST.CDS.103, ERR1203945.contigs.RAST.CDS.866, ERR1203945.contigs.RAST.CDS.3286